Organism: Punica granatum
Source: MapMan bin assignment (PLAZA 5.0)

Genes assigned to this bin (2):
- PGR083G0446
- PGR044G0421

MapMan bin: Cellular respiration > glycolysis > methylglyoxal degradation > hydroxy-acyl-glutathione hydrolase (GLX2)
Identifier: 2.1.2.2
Parent bin: Cellular respiration > glycolysis > methylglyoxal degradation
